Protein biosynthesis > ribosome biogenesis > rRNA biosynthesis > ITS2 rRNA removal > pre-rRNA cleavage factor (LAS1)
Hordeum vulgare, MapMan bin assignment (PLAZA 5.0)

Identifier: 17.1.1.9.1
Parent bin: Protein biosynthesis > ribosome biogenesis > rRNA biosynthesis > ITS2 rRNA removal

Genes assigned to this bin (1):
- Horvu_MOREX_3H01G481000
